# Polyketide sugar unit biosynthesis - Roseomonas fluvialis
KEGG pathway rfl00523
Organism: Roseomonas fluvialis (Prokaryotes > Bacteria > Alphaproteobacteria > Roseomonas)
Derived from the reference map by orthology, which does not show that the pathway is active here.
Only part of this genome's gene assignments is listed here.
Class: Metabolism > Metabolism of terpenoids and polyketides

[dTDP-L-Rha biosynthesis, Glc-1P => dTDP-L-Rha (module M00793, complete in this genome)]
1) D-Glucose 1-phosphate => dTDP-glucose. dTTP + D-Glucose 1-phosphate <=> Diphosphate + dTDP-glucose (R02328, EC 2.7.7.24). Catalysed by glucose-1-phosphate thymidylyltransferase: Rmf_08240.
2) dTDP-glucose => dTDP-4-oxo-6-deoxy-D-glucose. dTDP-glucose <=> dTDP-4-oxo-6-deoxy-D-glucose + H2O (R06513, EC 4.2.1.46). Catalysed by dTDP-glucose 4,6-dehydratase: Rmf_08250.
3) dTDP-4-oxo-6-deoxy-D-glucose <=> dTDP-4-dehydro-beta-L-rhamnose (R06514, EC 5.1.3.13). Catalysed by dTDP-4-dehydrorhamnose 3,5-epimerase: Rmf_08230.
4) dTDP-4-dehydro-beta-L-rhamnose => dTDP-L-rhamnose. dTDP-L-rhamnose + NADP+ <=> dTDP-4-dehydro-beta-L-rhamnose + NADPH + H+ (R02777, EC 1.1.1.133). Catalysed by dTDP-4-dehydrorhamnose reductase: Rmf_08210.

[Modules complete in this genome]
dTDP-L-Rha biosynthesis, Glc-1P => dTDP-L-Rha (M00793)
